Betaine biosynthesis via choline pathway in Planotetraspora mira

Class: Amine and polyamine biosynthesis. Proteins placed by automatic annotation (unreviewed entries).

Sub-pathway: betaine aldehyde from choline (cytochrome c reductase route)
Step 1 of 1: choline dehydrogenase (EC 1.1.99.1). Genes: betA_2 (Pmi06nite_24300, A0A8J3TKY7)
  choline + A = betaine aldehyde + AH2 [RHEA:17433]
